Organism: Thermotalea metallivorans. Proteins placed by automatic annotation (unreviewed entries).

Sub-pathway: CO(2) and NH(3) from carbamoyl phosphate
Step 1 of 1: carbamate kinase (EC 2.7.2.2). Genes: arcC1 (AN619_11450, A0A140L6L3)
  hydrogencarbonate + NH4(+) + ATP = carbamoyl phosphate + ADP + H2O + H(+) [RHEA:10152]

Pathway: carbamoyl phosphate degradation (metabolic intermediate metabolism) in Thermotalea metallivorans.
